One subsystem of EMBL GEMs Actinoplanes awajinensis subsp mycoplanecinus NRRL B 16712, a genome-scale metabolic model of Actinoplanes awajinensis subsp mycoplanecinus NRRL B 16712: 21 reactions and 30 genes.
The model file names no subsystems; reactions are grouped by the subsystem or pathway that their identifiers have in BiGG, VMH, KEGG or MetaCyc, so a group may be only a fragment of its pathway.

reaction | equation | compartment | EC | gene rule | PMID
3-deoxy-D-arabino-heptulosonate 7-phosphate synthetase | D-Erythrose 4-phosphate + H2O + Phosphoenolpyruvate -> 2-Dehydro-3-deoxy-D-arabino-heptonate 7-phosphate + Phosphate | cytosol | 2.5.1.54 | WP_067704595.1 or WP_083971549.1 | -
3-dehydroquinate synthase | 2-Dehydro-3-deoxy-D-arabino-heptonate 7-phosphate -> 3-Dehydroquinate + Phosphate | cytosol | 4.2.3.4 | WP_067705040.1 | -
3-dehydroquinate dehydratase, irreversible | 3-Dehydroquinate -> 3-Dehydroshikimate + H2O | cytosol | 4.2.1.10 | WP_067691262.1 or WP_067705050.1 | -
Shikimate dehydrogenase | 3-Dehydroshikimate + H+ + Nicotinamide adenine dinucleotide phosphate - reduced <-> Nicotinamide adenine dinucleotide phosphate + Shikimate | cytosol | 1.1.1.282 | WP_067703277.1 or WP_067705029.1 | -
Shikimate kinase | ATP + Shikimate -> ADP + H+ + Shikimate 5-phosphate | cytosol | 2.7.1.71 | WP_067705038.1 | -
3-phosphoshikimate 1-carboxyvinyltransferase | Phosphoenolpyruvate + Shikimate 5-phosphate <-> 5-O-(1-Carboxyvinyl)-3-phosphoshikimate + Phosphate | cytosol | 2.5.1.19 | WP_067697325.1 or WP_083972369.1 | -
Chorismate synthase | 5-O-(1-Carboxyvinyl)-3-phosphoshikimate -> Chorismate + Phosphate | cytosol | 4.2.3.5 | WP_067705032.1 | -
Anthranilate synthase | Chorismate + L-Glutamine -> Anthranilate + L-Glutamate + H+ + Pyruvate | cytosol | 4.1.3.27 | WP_067689193.1 or WP_067704362.1 | -
Anthranilate phosphoribosyltransferase | Anthranilate + 5-Phospho-alpha-D-ribose 1-diphosphate -> Diphosphate + N-(5-Phospho-D-ribosyl)anthranilate | cytosol | 2.4.2.18 | WP_067704703.1 | -
Phosphoribosylanthranilate isomerase (irreversible) | N-(5-Phospho-D-ribosyl)anthranilate -> 1-(2-Carboxyphenylamino)-1-deoxy-D-ribulose 5-phosphate | cytosol | 5.3.1.24 | WP_067704404.1 | -
Indole-3-glycerol-phosphate synthase | 1-(2-Carboxyphenylamino)-1-deoxy-D-ribulose 5-phosphate + H+ -> C'-(3-Indolyl)-glycerol 3-phosphate + CO2 + H2O | cytosol | 4.1.1.48 | WP_067704354.1 | -
Tryptophan synthase (indoleglycerol phosphate) | C'-(3-Indolyl)-glycerol 3-phosphate + L-Serine -> Glyceraldehyde 3-phosphate + H2O + L-Tryptophan | cytosol | 4.2.1.20 | (WP_067704349.1 and WP_067704351.1) or (WP_067708499.1 and WP_083972688.1) | -
Tryptophan synthase (indoleglycerol phosphate) | C'-(3-Indolyl)-glycerol 3-phosphate -> Glyceraldehyde 3-phosphate + Indole | cytosol | 4.2.1.20 | WP_067704349.1 and WP_067704351.1 | -
Tryptophan synthase (indole) | Indole + L-Serine -> H2O + L-Tryptophan | cytosol | 4.2.1.20 | WP_083972688.1 or (WP_067704349.1 and WP_067704351.1) | -
Phenylalanine transaminase | 2-Oxoglutarate + L-Phenylalanine <-> L-Glutamate + Phenylpyruvate | cytosol | 2.6.1.9 | WP_067690449.1 or WP_067696351.1 or WP_067702031.1 or WP_067704394.1 or WP_083971835.1 or WP_083971911.1 or WP_083972526.1 | -
Tyrosine transaminase | 2-Oxoglutarate + L-Tyrosine <-> 3-(4-Hydroxyphenyl)pyruvate + L-Glutamate | cytosol | 2.6.1.1, 2.6.1.5, 2.6.1.57 | WP_067690449.1 or WP_067696351.1 or WP_067704394.1 or WP_083971835.1 or WP_083971911.1 or WP_083972526.1 | -
Chorismate mutase | Chorismate -> Prephenate | cytosol | 5.4.99.5 | - | -
Prephenate dehydrogenase | Nicotinamide adenine dinucleotide + Prephenate -> 3-(4-Hydroxyphenyl)pyruvate + CO2 + Nicotinamide adenine dinucleotide - reduced | cytosol | 1.3.1.12 | WP_067690827.1 | -
Prephenate dehydratase | H+ + Prephenate -> CO2 + H2O + Phenylpyruvate | cytosol | 4.2.1.91 | WP_067690355.1 | -
Quinate dehydrogenase | Nicotinamide adenine dinucleotide + Quinate <-> 3-Dehydroquinate + 2 H+ + Nicotinamide adenine dinucleotide - reduced | cytosol | 1.1.1.282 | WP_067703277.1 | -
Indole 3 pyruvate decarboxylase | H+ + Indolepyruvate <-> CO2 + Indole 3 acetaldehyde | cytosol | 4.1.1.74 | WP_067697347.1 | -

Genes: WP_067704703.1, WP_067689193.1, WP_067704362.1, WP_067705032.1, WP_067704595.1, WP_083971549.1, WP_067705040.1, WP_067691262.1, WP_067705050.1, WP_067704354.1, WP_067697347.1, WP_067690449.1, WP_067696351.1, WP_067702031.1, WP_067704394.1, WP_083971835.1, WP_083971911.1, WP_083972526.1, WP_067690827.1, WP_067690355.1, WP_067704404.1, WP_067697325.1, WP_083972369.1, WP_067703277.1, WP_067705029.1, WP_067705038.1, WP_067704349.1, WP_067704351.1, WP_067708499.1, WP_083972688.1

Subsystem: Tyrosine, Tryptophan, and Phenylalanine Metabolism